A KEGG organism pathway
Organism: Metabacillus sediminilitoris (Prokaryotes > Bacteria > Bacilli > Metabacillus)
Genes are placed on KEGG's reference pathway by orthology. The organism may not use every step.

Reaction sequence 1
(1) alpha-D-Glucose => alpha-D-Glucose 6-phosphate. ATP + alpha-D-Glucose <=> ADP + alpha-D-Glucose 6-phosphate (R01786, EC 2.7.1.2). Catalysed by glucokinase: GMB29_19615.
(2) alpha-D-Glucose 6-phosphate <=> D-Fructose 6-phosphate (R13199, EC 5.3.1.9). Catalysed by glucose-6-phosphate isomerase: GMB29_08330, GMB29_22665; glucose-6-phosphate isomerase, archaeal: GMB29_22455.
(3) D-Fructose 6-phosphate => D-Fructose 1,6-bisphosphate. ATP + D-Fructose 6-phosphate <=> ADP + D-Fructose 1,6-bisphosphate (R00756, EC 2.7.1.11). Catalysed by 6-phosphofructokinase 1: pfkA (GMB29_16990), pfkA (GMB29_20885), GMB29_23460.
(4) D-Fructose 1,6-bisphosphate <=> Glycerone phosphate + D-Glyceraldehyde 3-phosphate (R01068, EC 4.1.2.13). Catalysed by fructose-bisphosphate aldolase, class II: GMB29_06295, GMB29_09590, GMB29_24460, GMB29_25155, GMB29_25160, GMB29_25730.
(5) Glycerone phosphate <=> D-Glyceraldehyde 3-phosphate. D-Glyceraldehyde 3-phosphate <=> Glycerone phosphate (R01015, EC 5.3.1.1). Catalysed by triosephosphate isomerase (TIM): GMB29_23880.
(6) D-Glyceraldehyde 3-phosphate <=> 3-Phospho-D-glyceroyl phosphate. D-Glyceraldehyde 3-phosphate + Orthophosphate + NAD+ <=> 3-Phospho-D-glyceroyl phosphate + NADH + H+ (R01061, EC 1.2.1.12, 1.2.1.59). Catalysed by glyceraldehyde 3-phosphate dehydrogenase (phosphorylating): gap (GMB29_23890); glyceraldehyde-3-phosphate dehydrogenase (NAD(P)+) (phosphorylating): GMB29_10690, GMB29_20800. Alternatively: D-Glyceraldehyde 3-phosphate + Orthophosphate + NADP+ <=> 3-Phospho-D-glyceroyl phosphate + NADPH + H+ (R01063, EC 1.2.1.59). Catalysed by glyceraldehyde-3-phosphate dehydrogenase (NAD(P)+) (phosphorylating): GMB29_10690, GMB29_20800.
(7) 3-Phospho-D-glyceroyl phosphate <=> 3-Phospho-D-glycerate. ATP + 3-Phospho-D-glycerate <=> ADP + 3-Phospho-D-glyceroyl phosphate (R01512, EC 2.7.2.3). Catalysed by phosphoglycerate kinase: pgk (GMB29_23885).
(8) 3-Phospho-D-glycerate <=> 2-Phospho-D-glycerate. 2-Phospho-D-glycerate <=> 3-Phospho-D-glycerate (R01518, EC 5.4.2.12). Catalysed by 2,3-bisphosphoglycerate-independent phosphoglycerate mutase: GMB29_23875.
(9) 2-Phospho-D-glycerate <=> Phosphoenolpyruvate. 2-Phospho-D-glycerate <=> Phosphoenolpyruvate + H2O (R00658, EC 4.2.1.11). Catalysed by enolase 1/2/3: GMB29_23870.
(10) Phosphoenolpyruvate => Pyruvate. ATP + Pyruvate <=> ADP + Phosphoenolpyruvate (R00200, EC 2.7.1.40). Catalysed by pyruvate kinase: pyk (GMB29_20880), pyk (GMB29_24175).

Reaction sequence 2
(1) Oxaloacetate => Phosphoenolpyruvate. ATP + Oxaloacetate <=> ADP + Phosphoenolpyruvate + CO2 (R00341, EC 4.1.1.49). Catalysed by phosphoenolpyruvate carboxykinase (ATP): pckA (GMB29_10695), pckA (GMB29_21465).
(2) Phosphoenolpyruvate <=> 2-Phospho-D-glycerate. Reaction R00658 (GMB29_23870), as in step 9 of reaction sequence 1.
(3) 2-Phospho-D-glycerate <=> 3-Phospho-D-glycerate. Reaction R01518 (GMB29_23875), as in step 8 of reaction sequence 1.
(4) 3-Phospho-D-glycerate <=> 3-Phospho-D-glyceroyl phosphate. Reaction R01512 (pgk), as in step 7 of reaction sequence 1.
(5) 3-Phospho-D-glyceroyl phosphate <=> D-Glyceraldehyde 3-phosphate. Reaction R01061 (gap, GMB29_10690, GMB29_20800), as in step 6 of reaction sequence 1. Alternatively: Reaction R01063 (GMB29_10690, GMB29_20800), as in step 6 of reaction sequence 1.
(6) D-Glyceraldehyde 3-phosphate <=> Glycerone phosphate. Reaction R01015 (GMB29_23880), as in step 5 of reaction sequence 1.
(7) Glycerone phosphate + D-Glyceraldehyde 3-phosphate <=> D-Fructose 1,6-bisphosphate. Reaction R01068 (GMB29_06295, GMB29_09590, GMB29_24460, GMB29_25155, GMB29_25160, GMB29_25730), as in step 4 of reaction sequence 1.
(8) D-Fructose 1,6-bisphosphate => D-Fructose 6-phosphate. D-Fructose 1,6-bisphosphate + H2O <=> D-Fructose 6-phosphate + Orthophosphate (R00762, EC 3.1.3.11). Catalysed by fructose-1,6-bisphosphatase II: glpX (GMB29_08300), glpX (GMB29_25720); fructose-1,6-bisphosphatase III: GMB29_09220.

Reaction sequence 3
(1) Pyruvate + Thiamin diphosphate => 2-(alpha-Hydroxyethyl)thiamine diphosphate. Pyruvate + Thiamin diphosphate <=> 2-(alpha-Hydroxyethyl)thiamine diphosphate + CO2 (R00014, EC 1.2.4.1). Catalysed by pyruvate dehydrogenase E1 component subunit alpha: pdhA (GMB29_18245); pyruvate dehydrogenase E1 component subunit beta: GMB29_18240.
(2) 2-(alpha-Hydroxyethyl)thiamine diphosphate + Enzyme N6-(lipoyl)lysine <=> [Dihydrolipoyllysine-residue acetyltransferase] S-acetyldihydrolipoyllysine + Thiamin diphosphate (R03270, EC 1.2.4.1). Catalysed by pyruvate dehydrogenase E1 component subunit alpha: pdhA; pyruvate dehydrogenase E1 component subunit beta: GMB29_18240.
(3) [Dihydrolipoyllysine-residue acetyltransferase] S-acetyldihydrolipoyllysine <=> Acetyl-CoA + Enzyme N6-(dihydrolipoyl)lysine. Acetyl-CoA + Enzyme N6-(dihydrolipoyl)lysine <=> CoA + [Dihydrolipoyllysine-residue acetyltransferase] S-acetyldihydrolipoyllysine (R02569, EC 2.3.1.12). Catalysed by pyruvate dehydrogenase E2 component (dihydrolipoyllysine-residue acetyltransferase): GMB29_07585, GMB29_10970, GMB29_18235.
Alternative to steps 1-3: Pyruvate => Acetyl-CoA. Pyruvate + CoA + NAD+ <=> Acetyl-CoA + CO2 + NADH + H+ (R00209, EC 1.2.1.104). Catalysed by pyruvate dehydrogenase E1 component subunit alpha: pdhA; pyruvate dehydrogenase E1 component subunit beta: GMB29_18240; dihydrolipoyl dehydrogenase: lpdA (GMB29_06090), lpdA (GMB29_07590), lpdA (GMB29_10955), lpdA (GMB29_18230), lpdA (GMB29_18995); pyruvate dehydrogenase E2 component (dihydrolipoyllysine-residue acetyltransferase): GMB29_07585, GMB29_10970, GMB29_18235. Alternatively: 2 Reduced ferredoxin + Acetyl-CoA + CO2 + 2 H+ <=> 2 Oxidized ferredoxin + Pyruvate + CoA (R01196, EC 1.2.7.11). Catalysed by 2-oxoglutarate/2-oxoacid ferredoxin oxidoreductase subunit alpha: GMB29_17015; 2-oxoglutarate/2-oxoacid ferredoxin oxidoreductase subunit beta: GMB29_17010.
(4) Enzyme N6-(dihydrolipoyl)lysine <=> Enzyme N6-(lipoyl)lysine. Enzyme N6-(dihydrolipoyl)lysine + NAD+ <=> Enzyme N6-(lipoyl)lysine + NADH + H+ (R07618, EC 1.8.1.4). Catalysed by dihydrolipoyl dehydrogenase: lpdA.

Further reactions
alpha-D-Glucose <=> beta-D-Glucose (R01602, EC 5.1.3.3). Catalysed by aldose 1-epimerase: GMB29_24940, GMB29_26530.
beta-D-Glucose => beta-D-Glucose 6-phosphate. ATP + beta-D-Glucose <=> ADP + beta-D-Glucose 6-phosphate (R01600, EC 2.7.1.2). Catalysed by glucokinase: GMB29_19615.
alpha-D-Glucose 6-phosphate <=> beta-D-Glucose 6-phosphate (R02739, EC 5.3.1.9). Catalysed by glucose-6-phosphate isomerase: GMB29_08330, GMB29_22665; glucose-6-phosphate isomerase, archaeal: GMB29_22455.
alpha-D-Glucose 6-phosphate <=> beta-D-Fructose 6-phosphate (R02740, EC 5.3.1.9). Catalysed by glucose-6-phosphate isomerase: GMB29_08330, GMB29_22665; glucose-6-phosphate isomerase, archaeal: GMB29_22455.
Pyruvate <=> Phosphoenolpyruvate. ATP + Pyruvate + Orthophosphate <=> AMP + Phosphoenolpyruvate + Diphosphate (R00206, EC 2.7.9.1). Catalysed by pyruvate, orthophosphate dikinase: GMB29_06125.
Acetate => Acetyl-CoA. ATP + Acetate + CoA <=> AMP + Diphosphate + Acetyl-CoA (R00235, EC 6.2.1.1). Catalysed by acetyl-CoA synthetase: GMB29_21025, acsA (GMB29_21090).
Acetaldehyde <=> Acetate. Acetaldehyde + NAD+ + H2O <=> Acetate + NADH + H+ (R00710, EC 1.2.1.3). Catalysed by aldehyde dehydrogenase (NAD+): GMB29_05665, GMB29_09435, GMB29_10935.
Acetaldehyde <=> Acetate. Acetaldehyde + NADP+ + H2O <=> Acetate + NADPH + H+ (R00711, EC 1.2.1.-). Catalysed by aldehyde dehydrogenase: GMB29_01720.
Ethanol <=> Acetaldehyde. Ethanol + NADP+ <=> Acetaldehyde + NADPH + H+ (R00746, EC 1.1.1.2). Catalysed by alcohol dehydrogenase (NADP+): GMB29_10365.
Ethanol <=> Acetaldehyde. Ethanol + NAD+ <=> Acetaldehyde + NADH + H+ (R00754, EC 1.1.1.1). Catalysed by alcohol dehydrogenase: GMB29_09460; S-(hydroxymethyl)glutathione dehydrogenase / alcohol dehydrogenase: GMB29_06400.
D-Glucose 1-phosphate <=> alpha-D-Glucose 6-phosphate (R00959, EC 5.4.2.2). Catalysed by phosphoglucomutase: GMB29_03640.
D-Glucose => alpha-D-Glucose 6-phosphate. Protein N(pi)-phospho-L-histidine + D-Glucose <=> Protein histidine + alpha-D-Glucose 6-phosphate (R02738, EC 2.7.1.199). Catalysed by sugar PTS system EIIA component: GMB29_12125, GMB29_16320; glucose PTS system EIICBA or EIICB component: GMB29_16955.
Salicin => Salicin 6-phosphate. Protein N(pi)-phospho-L-histidine + Salicin <=> Protein histidine + Salicin 6-phosphate (R04394, EC 2.7.1.-). Catalysed by sugar PTS system EIIA component: GMB29_12125, GMB29_16320.
Salicin 6-phosphate => beta-D-Glucose 6-phosphate. Salicin 6-phosphate + H2O <=> Salicyl alcohol + beta-D-Glucose 6-phosphate (R05134, EC 3.2.1.86). Catalysed by 6-phospho-beta-glucosidase: GMB29_05635; 6-phospho-beta-glucosidase: ascB (GMB29_06550), ascB (GMB29_09415), ascB (GMB29_09420).
Arbutin => Arbutin 6-phosphate. Protein N(pi)-phospho-L-histidine + Arbutin <=> Protein histidine + Arbutin 6-phosphate (R05132, EC 2.7.1.-). Catalysed by sugar PTS system EIIA component: GMB29_12125, GMB29_16320.
Arbutin 6-phosphate => beta-D-Glucose 6-phosphate. Arbutin 6-phosphate + H2O <=> Hydroquinone + beta-D-Glucose 6-phosphate (R05133, EC 3.2.1.86). Catalysed by 6-phospho-beta-glucosidase: GMB29_05635; 6-phospho-beta-glucosidase: ascB.

Compounds on the reference map, across all species
Pyruvate; Acetyl-CoA; D-Glucose; Acetate; Oxaloacetate; Thiamin diphosphate; Phosphoenolpyruvate; Acetaldehyde; D-Fructose 6-phosphate; D-Glucose 1-phosphate; Glycerone phosphate; D-Glyceraldehyde 3-phosphate; (S)-Lactate; 3-Phospho-D-glycerate; beta-D-Glucose; 3-Phospho-D-glyceroyl phosphate; alpha-D-Glucose; D-Fructose 1,6-bisphosphate; Ethanol; 2-Phospho-D-glycerate; alpha-D-Glucose 6-phosphate; 2,3-Bisphospho-D-glycerate; beta-D-Glucose 6-phosphate; Salicin; 2-(alpha-Hydroxyethyl)thiamine diphosphate; Arbutin; Arbutin 6-phosphate; Salicin 6-phosphate; Enzyme N6-(lipoyl)lysine; Enzyme N6-(dihydrolipoyl)lysine; [Dihydrolipoyllysine-residue acetyltransferase] S-acetyldihydrolipoyllysine

The pathway described above: Glycolysis / Gluconeogenesis - Metabacillus sediminilitoris
KEGG pathway msem00010
Class: Metabolism > Carbohydrate metabolism

Glycolysis is the process of converting glucose into pyruvate and generating small amounts of ATP (energy) and NADH (reducing power). It is a central pathway that produces important precursor metabolites: six-carbon compounds of glucose-6P and fructose-6P and three-carbon compounds of glycerone-P, glyceraldehyde-3P, glycerate-3P, phosphoenolpyruvate, and pyruvate. Acetyl-CoA, another important precursor metabolite, is produced by oxidative decarboxylation of pyruvate. When the enzyme genes of this pathway are examined in completely sequenced genomes, the reaction steps of three-carbon compounds from glycerone-P to pyruvate form a conserved core module, which is found in almost all organisms and which sometimes contains operon structures in bacterial genomes. Gluconeogenesis is a synthesis pathway of glucose from noncarbohydrate precursors. It is essentially a reversal of glycolysis with minor variations of alternative paths.

Modules complete in this genome
Glycolysis, core module involving three-carbon compounds (M00002)
Gluconeogenesis, oxaloacetate => fructose-6P (M00003)
Glycolysis (Embden-Meyerhof pathway), glucose => pyruvate (M00001)
Pyruvate oxidation, pyruvate => acetyl-CoA (M00307)

Related pathways
Citrate cycle (TCA cycle); Pentose phosphate pathway; Starch and sucrose metabolism; Pyruvate metabolism; Propanoate metabolism; Carbon fixation by Calvin cycle
